Coenzyme A biosynthesis in Salipaludibacillus aurantiacus

Class: Cofactor biosynthesis. Proteins placed by automatic annotation (unreviewed entries).

Sub-pathway: CoA from (R)-pantothenate
Step 1 of 5: pantothenate kinase (EC 2.7.1.33). Genes: coaA (SAMN05518684_1109, A0A1H9V9P8), coaX (SAMN05518684_12447, A0A1H9X400)
  (R)-pantothenate + ATP = (R)-4'-phosphopantothenate + ADP + H(+) [RHEA:16373]
Step 3 of 5: phosphopantothenoylcysteine decarboxylase (EC 4.1.1.36); phosphopantothenate--cysteine ligase (CTP) (EC 6.3.2.5). Genes: coaBC (SAMN05518684_102323, A0A1H9QQ91)
  N-[(R)-4-phosphopantothenoyl]-L-cysteine + H(+) = (R)-4'-phosphopantetheine + CO2 [RHEA:16793]
  (R)-4'-phosphopantothenate + L-cysteine + CTP = N-[(R)-4-phosphopantothenoyl]-L-cysteine + CMP + diphosphate + H(+) [RHEA:19397]
Step 4 of 5: pantetheine-phosphate adenylyltransferase (EC 2.7.7.3). Genes: coaD (SAMN05518684_12272, A0A1H9X103)
  (R)-4'-phosphopantetheine + ATP + H(+) = 3'-dephospho-CoA + diphosphate [RHEA:19801]
Step 5 of 5: dephospho-CoA kinase (EC 2.7.1.24). Genes: coaE (SAMN05518684_10523, A0A1H9SZH1)
  3'-dephospho-CoA + ATP = ADP + CoA + H(+) [RHEA:18245]
